Peptidoglycan biosynthesis in Pseudoscardovia suis

Class: Cell wall biogenesis. Proteins placed by automatic annotation (unreviewed entries).

Member: D-alanine--D-alanine ligase (EC 6.3.2.4). Genes: ddl (PSSU_0990, A0A261EWZ5)
  2 D-alanine + ATP = D-alanyl-D-alanine + ADP + phosphate + H(+) [RHEA:11224]
Member: UDP-N-acetylmuramate dehydrogenase (EC 1.3.1.98). Genes: murB (PSSU_0272, A0A261F3K8)
  UDP-N-acetyl-alpha-D-muramate + NADP(+) = UDP-N-acetyl-3-O-(1-carboxyvinyl)-alpha-D-glucosamine + NADPH + H(+) [RHEA:12248]
Member: glutamate racemase (EC 5.1.1.3). Genes: murI (PSSU_0555, A0A261F1F9)
  L-glutamate = D-glutamate [RHEA:12813]
Member: UDP-N-acetylmuramoyl-L-alanine--D-glutamate ligase (EC 6.3.2.9). Genes: murD (PSSU_0435, A0A261F144)
  UDP-N-acetyl-alpha-D-muramoyl-L-alanine + D-glutamate + ATP = UDP-N-acetyl-alpha-D-muramoyl-L-alanyl-D-glutamate + ADP + phosphate + H(+) [RHEA:16429]
Member: UDP-N-acetylglucosamine 1-carboxyvinyltransferase (EC 2.5.1.7). Genes: murA (PSSU_0994, A0A261EWZ6)
  phosphoenolpyruvate + UDP-N-acetyl-alpha-D-glucosamine = UDP-N-acetyl-3-O-(1-carboxyvinyl)-alpha-D-glucosamine + phosphate [RHEA:18681]
Member: UDP-N-acetylmuramate--L-alanine ligase (EC 6.3.2.8). Genes: murC (PSSU_0432, A0A261F111)
  UDP-N-acetyl-alpha-D-muramate + L-alanine + ATP = UDP-N-acetyl-alpha-D-muramoyl-L-alanine + ADP + phosphate + H(+) [RHEA:23372]
Member: UDP-N-acetylmuramoyl-tripeptide--D-alanyl-D-alanine ligase (EC 6.3.2.10). Genes: murF (PSSU_0437, A0A261F122)
  D-alanyl-D-alanine + UDP-N-acetyl-alpha-D-muramoyl-L-alanyl-gamma-D-glutamyl-meso-2,6-diaminopimelate + ATP = UDP-N-acetyl-alpha-D-muramoyl-L-alanyl-gamma-D-glutamyl-meso-2,6-diaminopimeloyl-D-alanyl-D-alanine + ADP + phosphate + H(+) [RHEA:28374]
Member: phospho-N-acetylmuramoyl-pentapeptide-transferase (EC 2.7.8.13). Genes: mraY (PSSU_0436, A0A261F150)
  UDP-N-acetyl-alpha-D-muramoyl-L-alanyl-gamma-D-glutamyl-meso-2,6-diaminopimeloyl-D-alanyl-D-alanine + di-trans,octa-cis-undecaprenyl phosphate = di-trans,octa-cis-undecaprenyl diphospho-N-acetyl-alpha-D-muramoyl-L-alanyl-D-glutamyl-meso-2,6-diaminopimeloyl-D-alanyl-D-alanine + UMP [RHEA:28386]
Member: undecaprenyldiphospho-muramoylpentapeptide beta-N-acetylglucosaminyltransferase (EC 2.4.1.227). Genes: murG (PSSU_0433, A0A261F165)
  di-trans,octa-cis-undecaprenyl diphospho-N-acetyl-alpha-D-muramoyl-L-alanyl-D-glutamyl-meso-2,6-diaminopimeloyl-D-alanyl-D-alanine + UDP-N-acetyl-alpha-D-glucosamine = di-trans,octa-cis-undecaprenyl diphospho-[N-acetyl-alpha-D-glucosaminyl-(1->4)]-N-acetyl-alpha-D-muramoyl-L-alanyl-D-glutamyl-meso-2,6-diaminopimeloyl-D-alanyl-D-alanine + UDP + H(+) [RHEA:31227]
Member: lipid II isoglutaminyl synthase (glutamine-hydrolyzing) (EC 6.3.5.13); glutaminase (EC 3.5.1.2). Genes: gatD (PSSU_0093, A0A261F4D9)
  beta-D-GlcNAc-(1->4)-Mur2Ac(oyl-L-Ala-gamma-D-Glu-L-Lys-D-Ala-D-Ala)-di-trans,octa-cis-undecaprenyl diphosphate + L-glutamine + ATP + H2O = beta-D-GlcNAc-(1->4)-Mur2Ac(oyl-L-Ala-D-isoglutaminyl-L-Lys-D-Ala-D-Ala)-di-trans,octa-cis-undecaprenyl diphosphate + L-glutamate + ADP + phosphate + H(+) [RHEA:57928]
  L-glutamine + H2O = L-glutamate + NH4(+) [RHEA:15889]
Member: lipid II isoglutaminyl synthase (glutamine-hydrolyzing) (EC 6.3.5.13). Genes: murT (PSSU_0092, A0A261F4C5)
  beta-D-GlcNAc-(1->4)-Mur2Ac(oyl-L-Ala-gamma-D-Glu-L-Lys-D-Ala-D-Ala)-di-trans,octa-cis-undecaprenyl diphosphate + L-glutamine + ATP + H2O = beta-D-GlcNAc-(1->4)-Mur2Ac(oyl-L-Ala-D-isoglutaminyl-L-Lys-D-Ala-D-Ala)-di-trans,octa-cis-undecaprenyl diphosphate + L-glutamate + ADP + phosphate + H(+) [RHEA:57928]
  beta-D-GlcNAc-(1->4)-Mur2Ac(oyl-L-Ala-gamma-D-Glu-L-Lys-D-Ala-D-Ala)-di-trans,octa-cis-undecaprenyl diphosphate + ATP = beta-D-GlcNAc-(1->4)-Mur2Ac(oyl-L-Ala-gamma-D-O-P-Glu-L-Lys-D-Ala-D-Ala)-di-trans,octa-cis-undecaprenyl diphosphate + ADP [RHEA:59488]
  beta-D-GlcNAc-(1->4)-Mur2Ac(oyl-L-Ala-gamma-D-O-P-Glu-L-Lys-D-Ala-D-Ala)-di-trans,octa-cis-undecaprenyl diphosphate + NH4(+) = beta-D-GlcNAc-(1->4)-Mur2Ac(oyl-L-Ala-D-isoglutaminyl-L-Lys-D-Ala-D-Ala)-di-trans,octa-cis-undecaprenyl diphosphate + phosphate + H(+) [RHEA:57932]
Other members. Genes: PSSU_1563 (A0A261ER29), PSSU_1289 (A0A261ERK2), PSSU_0936 (A0A261EWU5)
